(R)-pantothenate biosynthesis in Paraburkholderia ribeironis

Class: Cofactor biosynthesis. Proteins placed by automatic annotation (unreviewed entries).

Sub-pathway: (R)-pantoate from 3-methyl-2-oxobutanoate
Step 1 of 2: 3-methyl-2-oxobutanoate hydroxymethyltransferase (EC 2.1.2.11). Genes: panB (BN2475_380041, A0A1N7S5N5)
  (6R)-5,10-methylene-5,6,7,8-tetrahydrofolate + 3-methyl-2-oxobutanoate + H2O = 2-dehydropantoate + (6S)-5,6,7,8-tetrahydrofolate [RHEA:11824]
Step 2 of 2: 2-dehydropantoate 2-reductase (EC 1.1.1.169). Genes: BN2475_30004 (A0A1N7RII7), BN2475_280016 (A0A1N7S1A8), BN2475_340038 (A0A1N7S3S9), BN2475_480015 (A0A1N7SB65)
  (R)-pantoate + NADP(+) = 2-dehydropantoate + NADPH + H(+) [RHEA:16233]

Sub-pathway: beta-alanine from L-aspartate
Step 1 of 1: aspartate 1-decarboxylase (EC 4.1.1.11). Genes: panD (BN2475_1150038, A0A1N7SNK0)
  L-aspartate + H(+) = beta-alanine + CO2 [RHEA:19497]

Sub-pathway: (R)-pantothenate from (R)-pantoate and beta-alanine
Step 1 of 1: pantoate--beta-alanine ligase (AMP-forming) (EC 6.3.2.1). Genes: panC (BN2475_1150039, A0A1N7SN72)
  (R)-pantoate + beta-alanine + ATP = (R)-pantothenate + AMP + diphosphate + H(+) [RHEA:10912]
